Protein lipoylation via endogenous pathway in Neoakkermansia glycaniphila

Class: Protein modification. Proteins placed by automatic annotation (unreviewed entries).

Sub-pathway: protein N(6)-(lipoyl)lysine from octanoyl-[acyl-carrier-protein]
Step 1 of 2: lipoyl(octanoyl) transferase (EC 2.3.1.181). Genes: lipB (PYTT_1092, A0A1C7PHD4)
  octanoyl-[ACP] + L-lysyl-[protein] = N(6)-octanoyl-L-lysyl-[protein] + holo-[ACP] + H(+) [RHEA:17665]
Step 2 of 2: lipoyl synthase (EC 2.8.1.8). Genes: lipA (PYTT_0391, A0A1C7PDT7)
  [[Fe-S] cluster scaffold protein carrying a second [4Fe-4S](2+) cluster] + N(6)-octanoyl-L-lysyl-[protein] + 2 oxidized [2Fe-2S]-[ferredoxin] + 2 S-adenosyl-L-methionine + 4 H(+) = [[Fe-S] cluster scaffold protein] + N(6)-[(R)-dihydrolipoyl]-L-lysyl-[protein] + 4 Fe(3+) + 2 hydrogen sulfide + 2 5'-deoxyadenosine + 2 L-methionine + 2 reduced [2Fe-2S]-[ferredoxin] [RHEA:16585]
